Energy Metabolism in Sulfurimonas autotrophica DSM 16294
Subsystem of EMBL GEMs Sulfurimonas autotrophica DSM 16294, a genome-scale metabolic model of Sulfurimonas autotrophica DSM 16294. It holds 6 reactions and 2 genes.
The model file names no subsystems; reactions are grouped by the subsystem or pathway that their identifiers have in BiGG, VMH, KEGG or MetaCyc, so a group may be only a fragment of its pathway.

1. Quinon:iron(III) oxidoreductase
   2 Fe3+ [extracellular space] + Ubiquinol [cytosol] => 2 Fe2+ [extracellular space] + 2 H+ [extracellular space] + Ubiquinone [cytosol]

2. Flavodoxin : nadp reductase
   2 Flavodoxin reduced + H+ + NADH + 2 NADP+ <=> 2 Flavodoxin semi oxidized + NAD+ + 2 NADPH  (cytosol)

3. Ferredoxin NADPH linked hydrogenase
   2 H2 + NADP+ + Ferredoxin (oxidized form 4:2) <=> 3 H+ + NADPH + Ferredoxin (reduced form 4:2)  (cytosol)

4. NADH dehydrogenase
   3 H+ [cytosol] + NADH [cytosol] + Ubiquinone [cytosol] => NAD+ [cytosol] + 2 H+ [extracellular space] + Ubiquinol [cytosol]
   Genes: WP_013326103.1

5. Cytochrome b Cytochrome c electron transfer
   Ferrocytochrome c C42H53FeN8O6S2 + Ferricytochrome c <=> Ferricytochrome b + Ferrocytochrome C  (cytosol)
   Genes: WP_013327807.1

6. Cytochrome b Menaquinone oxidoreductase
   Menaquinol 8 [cytosol] + 2 Ferricytochrome b [cytosol] => Menaquinone 8 [cytosol] + 2 H+ [periplasm] + 2 Ferrocytochrome c C42H53FeN8O6S2 [cytosol]

Genes: WP_013327807.1, WP_013326103.1